Pathway: Caffeine metabolism - Argentina anserina (silverweed cinquefoil)
KEGG pathway aans00232
Organism: Argentina anserina (silverweed cinquefoil) (Eukaryotes > Plants > Eudicots > Rose family)
Derived from the reference map by orthology, which does not show that the pathway is active here.
Only part of this genome's gene assignments is listed here.
Class: Metabolism > Biosynthesis of other secondary metabolites

## Reactions
1-Methylxanthine => 1-Methyluric acid. 1-Methylxanthine + H2O + Oxygen <=> 1-Methyluric acid + Hydrogen peroxide (R07942, EC 1.17.3.2). Catalysed by xanthine dehydrogenase/oxidase: 126786572.
1,3,7-Trimethyluric acid => 3,6,8-Trimethylallantoin. 1,3,7-Trimethyluric acid + Oxygen + 2 H2O <=> 3,6,8-Trimethylallantoin + CO2 + Hydrogen peroxide (R07981, EC 1.7.3.3). Catalysed by urate oxidase: 126801481.
1,7-Dimethylxanthine => 1,7-Dimethyluric acid. 1,7-Dimethylxanthine + Oxygen + H2O <=> 1,7-Dimethyluric acid + Hydrogen peroxide (R07977, EC 1.17.3.2). Catalysed by xanthine dehydrogenase/oxidase: 126786572.
Theobromine => 3,7-Dimethyluric acid. Theobromine + H2O + Oxygen <=> 3,7-Dimethyluric acid + Hydrogen peroxide (R07978, EC 1.17.3.2). Catalysed by xanthine dehydrogenase/oxidase: 126786572.
7-Methylxanthine => 7-Methyluric acid. 7-Methylxanthine + Oxygen + H2O <=> 7-Methyluric acid + Hydrogen peroxide (R07979, EC 1.17.3.2). Catalysed by xanthine dehydrogenase/oxidase: 126786572.
